Photobacterium_phosphoreum_A12_bc58_testmultiplegenomes (TheMEMOLab/SalmonMicrobialGenomeAtlas_SMGA): Butanoate metabolism
Organism: Photobacterium phosphoreum
6 reactions and 10 genes.

1. (S)-3-Hydroxybutanoyl-coa[c] 3-epimerase
   (S)-3-hydroxybutanoyl-CoA(4-) ⇌ (R)-3-hydroxybutanoyl-CoA(4-)  (cytosol)
   Genes: Photobacterium_phosphoreum_A12_bc58__testmultiplegenomes.RAST.CDS.599 or Photobacterium_phosphoreum_A12_bc58__testmultiplegenomes.RAST.CDS.1548 or Photobacterium_phosphoreum_A12_bc58__testmultiplegenomes.RAST.CDS.1547 or Photobacterium_phosphoreum_A12_bc58__testmultiplegenomes.RAST.CDS.1549

2. acetolactate decarboxylase, EC 4.1.1.5
   (S)-2-Acetolactate + H+ → (R)-Acetoin + CO2  (cytosol)
   Genes: Photobacterium_phosphoreum_A12_bc58__testmultiplegenomes.RAST.CDS.2707

3. glutaryl-CoA dehydrogenase
   FAD + glutaryl-CoA(5-) + H+ → crotonoyl-CoA(4-) + CO2 + FADH2  (cytosol)
   Genes: Photobacterium_phosphoreum_A12_bc58__testmultiplegenomes.RAST.CDS.1867 or Photobacterium_phosphoreum_A12_bc58__testmultiplegenomes.RAST.CDS.1866

4. acyl-CoA dehydrogenase (butanoyl-CoA), EC 1.3.1.44, 1.3.1.9, 1.3.99.2
   crotonoyl-CoA(4-) + H+ + NADH ⇌ Butanoyl-CoA + NAD+  (cytosol)
   Genes: Photobacterium_phosphoreum_A12_bc58__testmultiplegenomes.RAST.CDS.1868

5. acyl-CoA dehydrogenase (butanoyl-CoA)
   Butanoyl-CoA + FAD → crotonoyl-CoA(4-) + FADH2  (cytosol)
   Genes: Photobacterium_phosphoreum_A12_bc58__testmultiplegenomes.RAST.CDS.1866 or Photobacterium_phosphoreum_A12_bc58__testmultiplegenomes.RAST.CDS.1867

6. succinate-semialdehyde dehydrogenase (NADP), reversible
   H2O + NADP+ + Succinic semialdehyde ⇌ 2 H+ + NADPH + Succinate  (cytosol)
   Genes: Photobacterium_phosphoreum_A12_bc58__testmultiplegenomes.RAST.CDS.2796 or Photobacterium_phosphoreum_A12_bc58__testmultiplegenomes.RAST.CDS.2797